Pathway: beta-Lactam resistance - Arachnia rubra
KEGG pathway arub01501
Organism: Arachnia rubra (Prokaryotes > Bacteria > Actinomycetota > Arachnia)
Genes are placed on KEGG's reference pathway by orthology. The organism may not use every step.
Class: Human Diseases > Drug resistance: antimicrobial

[Interactions and regulation (reference wiring, genes placed by orthology)]
beta-Lactam antibiotics inhibits J5A65_06065 [ftsI].
beta-Lactam antibiotics indirectly activates J5A65_11370 [oppD].
J5A65_11370 [oppD] indirectly activates J5A65_11090 [nagZ]/J5A65_11635 [nagZ].

[Genes]
J5A65_11090: hypothetical protein [K01207; EC 3.2.1.52]
J5A65_11635: glycoside hydrolase family 3 protein [K01207; EC 3.2.1.52]
J5A65_11370: ABC transporter ATP-binding protein [K15583]
J5A65_06065: penicillin-binding protein 2 [K03587; EC 3.4.16.4]
